One subsystem of Gut microbiome atlas model msp_0623, a genome-scale metabolic model of Erysipelatoclostridium sp2 (metagenomic species pangenome msp_0623): 8 reactions.
The model file names no subsystems; reactions are grouped by the subsystem or pathway that their identifiers have in BiGG, VMH, KEGG or MetaCyc, so a group may be only a fragment of its pathway.

- NAD + CoA + Acetaldehyde => NADH + Acetyl-CoA + H+ in the cytosol. acetaldehyde:NAD+ oxidoreductase (CoA-acetylating) (EC 1.2.1.10), no gene assigned.
- 2-Oxoglutarate + L-Phenylalanine <=> L-Glutamate + Phenylpyruvate in the cytosol. L-Phenylalanine:2-oxoglutarate aminotransferase (EC 2.6.1.1, 2.6.1.1, 2.6.1.9, 2.6.1.5, 2.6.1.57, 2.6.1.58, 2.6.1.9), no gene assigned.
- O2 + Phenylpyruvate => CO2 + 2-Hydroxyphenylacetate in the cytosol. Phenylpyruvate:oxygen oxidoreductase (hydroxylating,decarboxylating) (EC 1.13.11.27), no gene assigned.
- Pyruvate + Acetaldehyde <=> 4-Hydroxy-2-oxovalerate in the cytosol. 4-hydroxy-2-oxopentanoate pyruvate-lyase (EC 4.1.3.39), no gene assigned.
- H2O + Hippurate <=> Glycine + Benzoate in the cytosol. N-Benzoylglycine amidohydrolase (EC 3.5.1.32), no gene assigned.
- S-Adenosyl-L-methionine + Caffeoyl-CoA => S-Adenosyl-homocysteine + H+ + Feruloyl-CoA in the cytosol. S-Adenosyl-L-methionine:caffeoyl-CoA 3-O-methyltransferase (EC 2.1.1.104), no gene assigned.
- NADH + H+ + (E)-Cinnamate => NAD + Phenylpropanoate in the cytosol. Phenylpropanoate:NAD+ delta2-oxidoreductase (EC 1.3.1.31), no gene assigned.
- NADH + H+ + 3-Oxoadipyl-CoA => NAD + (3S)-3-Hydroxyadipyl-CoA in the cytosol. (S)-3-hydroxyacyl-CoA:NAD+ oxidoreductase (EC 1.1.1.35), no gene assigned.

Subsystem: Phenylalanine metabolism